Organism: Streptomyces fungicidicus. Proteins placed by automatic annotation (unreviewed entries).

Member: valine dehydrogenase (NAD(+)) (EC 1.4.1.23). Genes: CNQ36_16490 (A0A494V3P5)
  L-valine + NAD(+) + H2O = 3-methyl-2-oxobutanoate + NH4(+) + NADH + H(+) [RHEA:30763]

Pathway: L-valine degradation (amino-acid degradation) in Streptomyces fungicidicus.
